A KEGG organism pathway
Organism: Pedobacter heparinus (Prokaryotes > Bacteria > Bacteroidota > Pedobacter)
Genes are placed on KEGG's reference pathway by orthology. The organism may not use every step.

Genes
- Phep_0622: preprotein translocase, SecY subunit [K03076]
- Phep_0843: preprotein translocase, SecE subunit [K03073]
- Phep_0245: preprotein translocase, SecG subunit [K03075]
- Phep_1420: protein-export membrane protein SecD [K12257]
- Phep_1403: preprotein translocase, YajC subunit [K03210]
- Phep_2587: 60 kDa inner membrane insertion protein [K03217]
- Phep_0271: preprotein translocase, SecA subunit [K03070; EC 7.4.2.8]
- Phep_0067: signal recognition particle protein [K03106; EC 3.6.5.4]
- Phep_3524: signal recognition particle-docking protein FtsY [K03110]
- Phep_3836: twin-arginine translocation protein, TatA/E family subunit [K03116]
- Phep_3837: twin-arginine translocation protein, TatA/E family subunit [K03116]
- Phep_3820: Sec-independent protein translocase, TatC subunit [K03118]
- Phep_3528: signal peptidase I [K03100; EC 3.4.21.89]
- Phep_0418: peptidase A8 signal peptidase II [K03101; EC 3.4.23.36]

The pathway described above: Protein export - Pedobacter heparinus
KEGG pathway phe03060
Class: Genetic Information Processing > Folding, sorting and degradation
